A KEGG organism pathway
Organism: Clostridium neonatale (Prokaryotes > Bacteria > Clostridia > Clostridium)
The steps and any description are KEGG's general ones. This genome's genes are matched to them by orthology.

Reaction sequence 1
1) D-Glucose 1-phosphate => dTDP-glucose. dTTP + D-Glucose 1-phosphate <=> Diphosphate + dTDP-glucose (R02328, EC 2.7.7.24). Catalysed by glucose-1-phosphate thymidylyltransferase: rmlA (CNEO_4336).
2) dTDP-glucose => dTDP-4-oxo-6-deoxy-D-glucose. dTDP-glucose <=> dTDP-4-oxo-6-deoxy-D-glucose + H2O (R06513, EC 4.2.1.46). Catalysed by dTDP-glucose 4,6-dehydratase: rmlB (CNEO_4333).
3) dTDP-4-oxo-6-deoxy-D-glucose <=> dTDP-4-dehydro-beta-L-rhamnose (R06514, EC 5.1.3.13). Catalysed by dTDP-4-dehydrorhamnose 3,5-epimerase: rmlC (CNEO_4334).
4) dTDP-4-dehydro-beta-L-rhamnose => dTDP-L-rhamnose. dTDP-L-rhamnose + NADP+ <=> dTDP-4-dehydro-beta-L-rhamnose + NADPH + H+ (R02777, EC 1.1.1.133). Catalysed by dTDP-4-dehydrorhamnose reductase: rmlD (CNEO_4330).

The pathway described above: Polyketide sugar unit biosynthesis - Clostridium neonatale
KEGG pathway cnn00523
Class: Metabolism > Metabolism of terpenoids and polyketides

Modules complete in this genome
* dTDP-L-Rha biosynthesis, Glc-1P => dTDP-L-Rha (M00793)
